Organism: Saccharum spontaneum
Source: MapMan bin assignment (PLAZA 5.0)

Genes assigned to this bin (15):
Sspon.01G0011400-1A, Sspon.01G0014750-1A, Sspon.01G0014750-1P, Sspon.01G0014750-2C, Sspon.01G0014750-3D, Sspon.01G0039980-1B, Sspon.01G0039980-1P, Sspon.01G0039980-2C, Sspon.01G0039980-2P, Sspon.01G0039980-3P, Sspon.01G0039990-2C, Sspon.01G0060040-1D, Sspon.06G0000380-1A, Sspon.06G0000380-2B, Sspon.06G0000380-3C

MapMan bin: Amino acid metabolism > biosynthesis > shikimate family > shikimate pathway > 3-deoxy-D-arabino-heptulosonate 7-phosphate (DAHP) synthase
Identifier: 4.1.5.1.1
Parent bin: Amino acid metabolism > biosynthesis > shikimate family > shikimate pathway
